# Protein homeostasis > ubiquitin-proteasome system > 26S proteasome > 19S regulatory particle > ATPase components

Organism: Vanilla planifolia
Source: MapMan bin assignment (PLAZA 5.0)

Protein homeostasis > ubiquitin-proteasome system > 26S proteasome > 19S regulatory particle > ATPase components > regulatory component RPT1 (1):
HPP92_004293

Protein homeostasis > ubiquitin-proteasome system > 26S proteasome > 19S regulatory particle > ATPase components > regulatory component RPT2 (1):
HPP92_000140

Protein homeostasis > ubiquitin-proteasome system > 26S proteasome > 19S regulatory particle > ATPase components > regulatory component RPT3 (1):
HPP92_019047

Protein homeostasis > ubiquitin-proteasome system > 26S proteasome > 19S regulatory particle > ATPase components > regulatory component RPT4 (1):
HPP92_019081

Protein homeostasis > ubiquitin-proteasome system > 26S proteasome > 19S regulatory particle > ATPase components > regulatory component RPT6 (1):
HPP92_020407

Identifier: 19.2.5.2.1
Parent bin: Protein homeostasis > ubiquitin-proteasome system > 26S proteasome > 19S regulatory particle
Child terms with annotated genes: Protein homeostasis > ubiquitin-proteasome system > 26S proteasome > 19S regulatory particle > ATPase components > regulatory component RPT1 (1); Protein homeostasis > ubiquitin-proteasome system > 26S proteasome > 19S regulatory particle > ATPase components > regulatory component RPT2 (1); Protein homeostasis > ubiquitin-proteasome system > 26S proteasome > 19S regulatory particle > ATPase components > regulatory component RPT3 (1); Protein homeostasis > ubiquitin-proteasome system > 26S proteasome > 19S regulatory particle > ATPase components > regulatory component RPT4 (1); Protein homeostasis > ubiquitin-proteasome system > 26S proteasome > 19S regulatory particle > ATPase components > regulatory component RPT6 (1)
